EMBL GEMs Loktanella litorea DSM 29433, a genome-scale metabolic model of Loktanella litorea DSM 29433: subsystems with one or two reactions
The model file names no subsystems; reactions are grouped by the subsystem or pathway that their identifiers have in BiGG, VMH, KEGG or MetaCyc, so a group may be only a fragment of its pathway.

1. Dehydrogluconokinase, EC 2.7.1.13
   ATP + 2 H+ + 2-Dehydro-D-gluconate → ADP + 6-Phospho-2-dehydro-D-gluconate  (cytosol)
2. Phosphogluconate 2 dehydrogenase, EC 1.1.1.43
   NADPH + 6-Phospho-2-dehydro-D-gluconate ⇌ 6-Phospho-D-gluconate + 2 H+ + NADP+  (cytosol)
   Genes: WP_090203063.1
Subsystem: Glycolysis

1. 3-oxoadipyl-CoA thiolase, EC 2.3.1.174
   CoA + 3-Oxoadipyl-CoA → Acetyl-CoA + Succinyl-CoA  (cytosol)
   Genes: WP_090209628.1 or WP_090210553.1
Subsystem: Benzoate degradation

1. Acetolactate decarboxylase, EC 4.1.1.5
   (S)-2-Acetolactate + H+ → CO2 + R Acetoin  (cytosol)
Subsystem: Carbohydrate Metabolism

1. Acetyl-CoA synthase (propionate), EC 6.2.1.17
   ATP + CoA + Propionate (n-C3:0) → AMP + Propanoyl-CoA + Diphosphate  (cytosol)
   Genes: WP_090206837.1 or WP_090209143.1
Subsystem: Propanoate metabolism

1. Adenylate kinase (d form)
   DAMP + DATP ⇌ 2 DADP  (cytosol)
   Genes: WP_090202441.1
2. Sulfate adenylyltransferase, EC 2.7.7.4
   ATP + H+ + Sulfate → Adenosine 5'-phosphosulfate + Diphosphate  (cytosol)
   Genes: WP_090210153.1
Subsystem: Nucleotides

1. Phosphoribosylaminoimidazole carboxylase  ATP dependent
   5-amino-1-(5-phospho-D-ribosyl)imidazole + ATP + CO2 + H2O → 5-amino-1-(5-phospho-D-ribosyl)imidazole-4-carboxylate + ADP + 2 H+ + Phosphate  (cytosol)
   Genes: WP_090210160.1 and WP_090210426.1
Subsystem: Purine metabolism (De novo)

1. Phosphoribosylaminoimidazole carboxylase, EC 4.1.1.21
   5-amino-1-(5-phospho-D-ribosyl)imidazole + CO2 ⇌ 5-amino-1-(5-phospho-D-ribosyl)imidazole-4-carboxylate + H+  (cytosol)
   Genes: WP_090210160.1 and WP_090210426.1
Subsystem: IMP Biosynthesis

1. D-alanine transaminase, EC 2.6.1.21
   2-Oxoglutarate + D-Alanine ⇌ D-Glutamate + Pyruvate  (cytosol)
   Genes: WP_090210110.1
Subsystem: Stickland Reaction

1. Alcohol dehydrogenase  glycerol  NADP, EC 1.1.1.72
   D-Glyceraldehyde + H+ + NADPH → Glycerol + NADP+  (cytosol)
   Genes: WP_090204220.1
2. D-Glyceraldehyde dehydrogenase, EC 1.2.1.3
   D-Glyceraldehyde + H2O + NAD+ → (R)-Glycerate + 2 H+ + NADH  (cytosol)
   Genes: WP_090207245.1
Subsystem: Glycerolipid metabolism

1. Peroxidase (multiple substrates), EC 1.11.1.7
   Hydrogen peroxide + Methanol → Formaldehyde + 2 H2O  (cytosol)
   Genes: WP_090202764.1
2. Aldehyde dehydrogenase  formaldehyde  NAD, EC 1.2.1.46
   Formaldehyde + H2O + NAD+ → Formate + 2 H+ + NADH  (cytosol)
   Genes: WP_090203434.1 or WP_090207245.1
Subsystem: Redox Metabolism

1. Betaine-aldehyde dehydrogenase, EC 1.2.1.8
   Betaine aldehyde + H2O + NAD+ → Glycine betaine + 2 H+ + NADH  (cytosol)
   Genes: WP_090203713.1 or WP_090209870.1
2. SER AL, EC 4.3.1.19
   L-Serine → H+ + Pyruvate + Ammonia  (cytosol)
   Genes: WP_090204502.1 or WP_090207316.1
Subsystem: Glycine, serine and threonine metabolism

1. Betaine-aldehyde dehydrogenase, EC 1.2.1.8
   Betaine aldehyde + H2O + NADP+ → Glycine betaine + 2 H+ + NADPH  (cytosol)
   Genes: WP_090203713.1
2. CHOLINE-SULFATASE-RXN, EC 3.1.6.6
   H2O + Choline sulfate → Choline + H+ + Sulfate  (cytosol)
   Genes: WP_090203711.1
Subsystem: Alternate Carbon and Nitrogen source, Amines and Polyamines Metabolism

1. Choline dehydrogenase, EC 1.1.1.1
   Choline + NAD+ → Betaine aldehyde + H+ + NADH  (cytosol)
   Genes: WP_090203717.1
2. D amino acid oxidase, EC 1.4.3.3
   D-Alanine + H2O + O2 → Hydrogen peroxide + Ammonium + Pyruvate  (cytosol)
   Genes: WP_090202737.1
Subsystem: Other Amino Acid Metabolism

1. 2-dehydro-3-deoxy-D-gluconate transport via proton symport, reversible
   2-Dehydro-3-deoxy-D-gluconate [extracellular space] + H+ [extracellular space] ⇌ 2-Dehydro-3-deoxy-D-gluconate [cytosol] + H+ [cytosol]
2. D sorbitol transport in via proton symport
   H+ [extracellular space] + D-Sorbitol [extracellular space] → H+ [cytosol] + D-Sorbitol [cytosol]
   Genes: WP_090206604.1
Subsystem: Secondary transporters

1. GTP cyclohydrolase II
   GTP + 3 H2O → Formate + 2 H+ + Diphosphate + 2 5 Diamino 6 hydroxy 4 5 phosphoribosylamino pyrimidine  (cytosol)
   Genes: WP_090203913.1 or WP_090210369.1
2. Diaminohydroxyphosphoribosylaminopyrimidine deaminase
   H+ + H2O + 2 5 Diamino 6 hydroxy 4 5 phosphoribosylamino pyrimidine → 5-Amino-6-(5'-phosphoribosylamino)uracil + Ammonium  (cytosol)
   Genes: WP_090207441.1
Subsystem: Riboflavin metabolism

1. Endoglucanase (beta-1,4 glc) (extracellular)
   124 H2O + Celluose (n=500 repeating units, beta-1,4 glc) → 125 Cellulose (n=4 repeating units)  (extracellular space)
   Genes: WP_090206900.1
Subsystem: Cellulose Metabolism

1. Formate dehydrogenase, EC 1.2.1.2
   Formate + NAD+ → CO2 + NADH  (cytosol)
   Genes: WP_090202602.1 and WP_090207958.1
Subsystem: Methane metabolism

1. FMN reductase  NADPH dependent
   FMN + H+ + NADPH → NADP+ + Flavin mononucleotide reduced  (cytosol)
Subsystem: Membrane bioenergetics

1. Glycolate dehydrogenase (NAD), EC 1.1.1.79
   Glyoxylate + H+ + NADH → Glycolate + NAD+  (cytosol)
   Genes: WP_090203841.1 or WP_090209938.1 or WP_090210590.1
2. Glycolate dehydrogenase (NADP), EC 1.1.1.79
   Glyoxylate + H+ + NADPH → Glycolate + NADP+  (cytosol)
   Genes: WP_090203841.1 or WP_090209938.1
Subsystem: Glyoxylate Metabolism

1. Glyoxalase I; Ni-dependent, EC 4.4.1.5
   (R)-S-Lactoylglutathione ⇌ Reduced glutathione + Methylglyoxal  (cytosol)
   Genes: WP_090203852.1
Subsystem: Calvin cycle/Pentose phosphate pathway

1. Gnnuc, EC 3.2.2.8
   Guanosine + H2O → Guanine + D-Ribose  (cytosol)
   Genes: WP_090204710.1
Subsystem: Purine metabolism

1. Glutathione peridoxase, EC 1.11.1.9
   2 Reduced glutathione + Hydrogen peroxide → Oxidized glutathione + 2 H2O  (cytosol)
   Genes: WP_090210393.1
Subsystem: Glutathione metabolism

1. 2-hydroxyhepta-2,4-diene-1,7-dioate isomerase
   2-Hydroxyhepta-2-4-dienedioate ⇌ 2-Oxohept-3-ene-1,7-dioate  (cytosol)
   Genes: WP_090209617.1
2. 2-oxo-hept-3-ene-1,7-dioate hydratase, EC 4.2.1.-
   H2O + 2-Oxohept-3-ene-1,7-dioate → 2,4-Dihydroxyhept-2-enedioate  (cytosol)
   Genes: WP_090206173.1
Subsystem: Tyrosine metabolism

1. Hydroxymethylglutaryl-CoA lyase, EC 4.1.3.4
   Hydroxymethylglutaryl CoA → Acetoacetate + Acetyl-CoA  (cytosol)
   Genes: WP_090204384.1
Subsystem: Terpenoid backbone biosynthesis

1. Ferredoxin NADPH linked hydrogenase
   2 H2 + NADP+ + Ferredoxin (oxidized form 4:2) ⇌ 3 H+ + NADPH + Ferredoxin (reduced form 4:2)  (cytosol)
2. NADH dehydrogenase
   3 H+ [cytosol] + NADH [cytosol] + Ubiquinone [cytosol] → NAD+ [cytosol] + 2 H+ [extracellular space] + Ubiquinol [cytosol]
   Genes: WP_090207458.1
Subsystem: Energy Metabolism

1. B-ketoacyl synthetase (palmitate, n-C16:0), EC 2.3.1.85
   Acetyl-CoA + 20 H+ + 7 Malonyl-CoA + 14 NADPH → 7 CO2 + 8 CoA + 6 H2O + Hexadecanoate (n-C16:0) + 14 NADP+  (cytosol)
   Genes: WP_090204840.1 and WP_090204991.1
Subsystem: Fatty acid elongation

1. Potassium transport out via proton antiport
   Potassium [cytosol] + H+ [extracellular space] → H+ [cytosol] + Potassium [extracellular space]
   Genes: WP_090204959.1 or WP_090204969.1 or WP_090204972.1 or WP_090204975.1 or WP_090206758.1 or WP_090206769.1
Subsystem: Channel-type facilitator

1. Alpha glucosidase, EC 3.2.1.20
   H2O + Maltose → 2 D-Glucose  (cytosol)
   Genes: WP_090209883.1
Subsystem: Starch and sucrose metabolism

1. Myo Inositol 1 phosphate synthase, EC 5.5.1.4
   D-Glucose 6-phosphate → 1D-myo-Inositol 1-phosphate  (cytosol)
   Genes: WP_090205421.1
Subsystem: Inositol phosphate metabolism

1. Methylmalonate-semialdehyde dehydrogenase (propanol), EC 1.2.1.87
   CoA + NAD+ + Propanal ⇌ H+ + NADH + Propanoyl-CoA  (cytosol)
   Genes: WP_090205859.1
Subsystem: 1 2 Propanediol Catabolism

1. Methylmalonate-semialdehyde dehydrogenase (malonic semialdehyde), EC 1.2.1.27
   CoA + Malonate semialdehyde + NAD+ → Acetyl-CoA + CO2 + NADH  (cytosol)
   Genes: WP_090205859.1
Subsystem: Inositol Metabolism

1. Ammomnium proton dissociation
   H+ + Ammonia ⇌ Ammonium  (cytosol)
   Genes: none (spontaneous)
Subsystem: Other

1. Nucleoside-triphosphatase (ATP), EC 3.6.4.9
   ATP + H2O → ADP + H+ + Phosphate  (cytosol)
   Genes: WP_090203259.1 or WP_090208428.1 or WP_090210213.1
2. ATP maintenance requirement, EC 3.6.1.15, 3.6.1.3, 3.6.1.5
   ATP + H2O → ADP + H+ + Phosphate  (cytosol)
   Genes: none (spontaneous)
Subsystem: Biomass and maintenance functions

1. Pyruvate dehydrogenase (lipoamide), EC 1.2.4.1
   H+ + Pyruvate + Lipoamide → CO2 + S-Acetyldihydrolipoamide  (cytosol)
   Genes: WP_090205874.1 or WP_090208780.1
2. Pyruvate dehydrogenase (dihydrolipoamide) reversible, EC 2.3.1.12
   CoA + S-Acetyldihydrolipoamide ⇌ Acetyl-CoA + Dihydrolipoamide  (cytosol)
Subsystem: Gluconeogenesis

1. PLIPA1E160, EC 3.1.1.32
   H2O + Phosphatidylethanolamine (dihexadecanoyl, n-C16:0) → 2-Acyl-sn-glycero-3-phosphoethanolamine (n-C16:0) + H+ + Hexadecanoate (n-C16:0)  (cytosol)
Subsystem: Fatty Acid Metabolism

1. Polyphosphate kinase
   ATP + Diphosphate → ADP + Inorganic triphosphate  (cytosol)
   Genes: WP_090203761.1 or WP_090205348.1
2. Polyphosphate kinase
   ATP + Phosphate → ADP + Diphosphate  (cytosol)
   Genes: WP_090205348.1
Subsystem: Respiration

1. Pyridoxine oxidase, EC 1.4.3.5
   O2 + Pyridoxine → Hydrogen peroxide + Pyridoxal  (cytosol)
   Genes: WP_090205752.1
Subsystem: Vitamin B6 metabolism

1. Pyridoxal oxidase, EC 1.4.3.5
   2 Hydrogen peroxide + Pyridoxamine → 2 H2O + Ammonium + 0.5 O2 + Pyridoxal  (cytosol)
   Genes: WP_090205752.1
Subsystem: Pyridoxine Metabolism

1. RBK Dr, EC 2.7.1.16, 2.7.1.47
   ATP + D-Ribulose → ADP + H+ + D-Ribulose 5-phosphate  (cytosol)
Subsystem: Pentose and glucuronate interconversions

1. Sucrose phosphate synthase, EC 2.4.1.14
   D-Fructose 6-phosphate + UDPglucose → H+ + Sucrose 6-phosphate + UDP  (cytosol)
   Genes: WP_090204146.1
2. Sucrose-phosphate phosphatase, EC 3.1.3.24
   H2O + Sucrose 6-phosphate → Phosphate + Sucrose  (cytosol)
   Genes: WP_090204146.1
Subsystem: Glycogen and sucrose metabolism

1. Serine-pyruvate aminotransferase, EC 2.6.1.51
   Pyruvate + L-Serine ⇌ L-Alanine + Hydroxypyruvate  (cytosol)
   Genes: WP_090206245.1 or WP_090209895.1
Subsystem: Alanine, aspartate and glutamate metabolism

1. Succinyl-coA reductase (NADPH), EC 1.2.1.76
   H+ + NADPH + Succinyl-CoA ⇌ CoA + NADP+ + Succinic semialdehyde  (cytosol)
   Genes: WP_090203227.1
Subsystem: Oxidoreduction of electron transfer metabolites

1. Succinate transport via ABC system
   ATP [cytosol] + H2O [cytosol] + Succinate [extracellular space] → ADP [cytosol] + H+ [cytosol] + Phosphate [cytosol] + Succinate [cytosol]
   Genes: WP_090206092.1
Subsystem: SUCC transport

1. Hydrogen peroxide reductase (thioredoxin), EC 1.11.1.16
   Hydrogen peroxide + Reduced thioredoxin → 2 H2O + Oxidized thioredoxin  (cytosol)
   Genes: (WP_090205889.1 and WP_090208643.1) or (WP_090205889.1 and WP_090209514.1)
Subsystem: Cofactor and Prosthetic Group Metabolism

1. Tryptophan transaminase, EC 2.6.1.27
   2-Oxoglutarate + L-Tryptophan ⇌ L-Glutamate + Indolepyruvate  (cytosol)
   Genes: WP_090202711.1 or WP_090203359.1 or WP_090204331.1 or WP_090205758.1
Subsystem: Tryptophan metabolism

1. Urease, EC 3.5.1.5
   2 H+ + H2O + Urea → CO2 + 2 Ammonium  (cytosol)
   Genes: (WP_090210022.1 and WP_090210026.1 and WP_090210029.1) or (WP_090210015.1 and WP_090210017.1 and WP_090210018.1 and WP_090210022.1 and WP_090210026.1 and WP_090210029.1 and WP_090210031.1)
Subsystem: UREA CYCLE

1. Urea transport via ABC system (periplasm)
   ATP [cytosol] + H2O [cytosol] + Urea [periplasm] → ADP [cytosol] + H+ [cytosol] + Phosphate [cytosol] + Urea [cytosol]
   Genes: WP_090205145.1 and WP_090207107.1 and WP_090207111.1 and WP_090207114.1 and WP_090207117.1
Subsystem: Transport, ABC system

1. Toluene monooxygenase  pWW0, EC 1.14.13, 1.14.13.
   H+ + NADH + O2 + Toluene → H2O + NAD+ + Benzyl alcohol  (cytosol)
Subsystem: Aromatic Compounds Degradation, Toluene Pathway